Urate degradation in Paenibacillus swuensis

Class: Purine metabolism. Proteins placed by automatic annotation (unreviewed entries).

Sub-pathway: (S)-allantoin from urate
Step 1 of 3: factor independent urate hydroxylase (EC 1.7.3.3). Genes: SY83_16740 (A0A172TL04)
  urate + O2 + H2O = 5-hydroxyisourate + H2O2 [RHEA:21368]
Step 3 of 3: 2-oxo-4-hydroxy-4-carboxy-5-ureidoimidazoline decarboxylase (EC 4.1.1.97). Genes: SY83_16735 (A0A172TKS2)
  5-hydroxy-2-oxo-4-ureido-2,5-dihydro-1H-imidazole-5-carboxylate + H(+) = (S)-allantoin + CO2 [RHEA:26301]
